MapMan bin: Phytohormone action > jasmonic acid > perception and signal transduction > receptor complex > component COI
Species: Aquilegia oxysepala
Database: MapMan bin assignment (PLAZA 5.0)
Identifier: 11.7.2.1.1
Parent bin: Phytohormone action > jasmonic acid > perception and signal transduction > receptor complex

Genes assigned to this bin (2):
- Aqoxy4G02665
- Aqoxy4G02666
